A KEGG organism pathway
Organism: Halobacteroides halobius (Prokaryotes > Bacteria > Clostridia > Halobacteroides)
Projected from a reference pathway through KEGG orthologs, so not all of it need apply to this organism.
Only part of this genome's gene assignments is listed here.

Reaction sequence 1:
(1) D-Glucose 1-phosphate => dTDP-glucose. dTTP + D-Glucose 1-phosphate <=> Diphosphate + dTDP-glucose (R02328, EC 2.7.7.24). Catalysed by glucose-1-phosphate thymidylyltransferase: Halha_2248, Halha_2380.
(2) dTDP-glucose => dTDP-4-oxo-6-deoxy-D-glucose. dTDP-glucose <=> dTDP-4-oxo-6-deoxy-D-glucose + H2O (R06513, EC 4.2.1.46). Catalysed by dTDP-glucose 4,6-dehydratase: Halha_2246, Halha_2378.
(3) dTDP-4-oxo-6-deoxy-D-glucose <=> dTDP-4-dehydro-beta-L-rhamnose (R06514, EC 5.1.3.13). Catalysed by dTDP-4-dehydrorhamnose 3,5-epimerase: Halha_2247, Halha_2379.
(4) dTDP-4-dehydro-beta-L-rhamnose => dTDP-L-rhamnose. dTDP-L-rhamnose + NADP+ <=> dTDP-4-dehydro-beta-L-rhamnose + NADPH + H+ (R02777, EC 1.1.1.133). Catalysed by dTDP-4-dehydrorhamnose reductase: Halha_2245, Halha_2377.

Name of this pathway: Polyketide sugar unit biosynthesis - Halobacteroides halobius
KEGG pathway hhl00523
Class: Metabolism > Metabolism of terpenoids and polyketides

Modules complete in this genome:
- dTDP-L-Rha biosynthesis, Glc-1P => dTDP-L-Rha (M00793)
